Glyoxylate Metabolism in Actinomadura hibisca NBRC 15177
Subsystem of EMBL GEMs Actinomadura hibisca NBRC 15177, a genome-scale metabolic model of Actinomadura hibisca NBRC 15177. It holds 4 reactions and 3 genes.
The model file names no subsystems; reactions are grouped by the subsystem or pathway that their identifiers have in BiGG, VMH, KEGG or MetaCyc, so a group may be only a fragment of its pathway.

- 2 Glyoxylate + H+ => 2-Hydroxy-3-oxopropanoate + CO2 in the cytosol. Glyoxalate carboligase (EC 4.1.1.47), encoded by WP_067491331.1.
- ATP + (R)-Glycerate => 3-Phospho-D-glycerate + ADP + H+ in the cytosol. Glycerate kinase (EC 2.7.1.31), encoded by WP_067491353.1.
- Glyoxylate + H+ + NADH => Glycolate + NAD+ in the cytosol. Glycolate dehydrogenase (NAD) (EC 1.1.1.79), encoded by WP_067478567.1.
- ATP + CoA + Oxalate => AMP + Oxalyl-CoA + Diphosphate in the cytosol. OXACOAL (EC 6.2.1.8), no gene assigned.

Genes: WP_067491331.1, WP_067491353.1, WP_067478567.1